Cationic antimicrobial peptide (CAMP) resistance - Clostridium chauvoei
KEGG pathway cchv01503
Organism: Clostridium chauvoei (Prokaryotes > Bacteria > Clostridia > Clostridium)
Genes are placed on KEGG's reference pathway by orthology. The organism may not use every step.
Class: Human Diseases > Drug resistance: antimicrobial

Cationic antimicrobial peptides (CAMPs) play an important role in host defense against microbial infection and are key components of the innate immune response. These are found among all classes of life ranging from prokaryotes to humans. In addition to the natural peptides, thousands of synthetic variants have been produced. CAMPs weaken the integrity of the bacterial inner and outer membranes and subsequently kill bacterial cells. On the other hand, bacteria have developed a number of mechanisms against CAMPs. These resistance mechanisms include decreased affinity to CAMPs by substitution of anionic cell surface constituents with cationic molecules; biosynthesis and crosslinking of cell envelope components; external trapping mechanisms that bind or neutralize the CAMPs by direct secretion of proteins, or the release of CAMPs binding molecules from the host cell surface; membrane efflux pumps; and production of peptidases.

## Genes
- BTM20_02920: hypothetical protein [K01448; EC 3.5.1.28]
- BTM20_01350: N-acetylmuramoyl-L-alanine amidase CwlD [K01448; EC 3.5.1.28]
- BTM20_10790: N-acetylmuramoyl-L-alanine amidase [K01448; EC 3.5.1.28]
- BTM20_00710: hypothetical protein [K04771; EC 3.4.21.107]
- BTM20_12300: serine protease [K04771; EC 3.4.21.107]
- BTM20_03480: hypothetical protein [K14205; EC 2.3.2.3]
